Lipoprotein biosynthesis (diacylglyceryl transfer) in Nocardioides perillae

Class: Protein modification. Proteins placed by automatic annotation (unreviewed entries).

Member: phosphatidylglycerol--prolipoprotein diacylglyceryl transferase (EC 2.5.1.145). Genes: lgt (BJ989_002501, A0A7Y9RTB2)
  L-cysteinyl-[prolipoprotein] + a 1,2-diacyl-sn-glycero-3-phospho-(1'-sn-glycerol) = an S-1,2-diacyl-sn-glyceryl-L-cysteinyl-[prolipoprotein] + sn-glycerol 1-phosphate + H(+) [RHEA:56712]
